MapMan bin: Cell wall organisation > cellulose > cellulose synthase complex (CSC) > microtubule-dependent CSC insertion > matrix polysaccharide-trafficking kinesin (FRA)
Species: Lactuca sativa
Database: MapMan bin assignment (PLAZA 5.0)
Identifier: 21.1.1.4.4
Parent bin: Cell wall organisation > cellulose > cellulose synthase complex (CSC) > microtubule-dependent CSC insertion

Genes assigned to this bin (3):
- Lsat_1_v5_gn_4_164521
- Lsat_1_v5_gn_4_127620
- Lsat_1_v5_gn_1_22080
